# Nucleotide metabolism > purines > salvage pathway

Organism: Anthoceros agrestis
Source: MapMan bin assignment (PLAZA 5.0)

Nucleotide metabolism > purines > salvage pathway > adenine phosphoribosyltransferase (1):
- AagrBONN_evm.TU.Sc2ySwM_362.589

Nucleotide metabolism > purines > salvage pathway > hypoxanthine/guanine phosphoribosyltransferase (1):
- AagrBONN_evm.TU.Sc2ySwM_228.3072

Nucleotide metabolism > purines > salvage pathway > adenosine kinase (2):
AagrBONN_evm.TU.Sc2ySwM_228.1170, AagrBONN_evm.TU.Sc2ySwM_228.425

Identifier: 6.1.3
Parent bin: Nucleotide metabolism > purines
Child terms with annotated genes: Nucleotide metabolism > purines > salvage pathway > adenine phosphoribosyltransferase (1); Nucleotide metabolism > purines > salvage pathway > hypoxanthine/guanine phosphoribosyltransferase (1); Nucleotide metabolism > purines > salvage pathway > adenosine kinase (2)
